Organism: Corynebacterium aurimucosum ATCC 700975. Proteins placed by automatic annotation (unreviewed entries).

Sub-pathway: (R,R)-butane-2,3-diol from pyruvate
Step 2 of 3: acetolactate decarboxylase (EC 4.1.1.5). Genes: alsD (cauri_0574, C3PEB7)
  (2S)-2-acetolactate + H(+) = (R)-acetoin + CO2 [RHEA:21580]

Pathway: (R,R)-butane-2,3-diol biosynthesis (polyol metabolism) in Corynebacterium aurimucosum ATCC 700975.
